Organism: Eremothecium gossypii ATCC 10895. Proteins placed by automatic annotation (unreviewed entries).

Member: glycogen(starch) synthase (EC 2.4.1.11). Genes: AGOS_AAR008W (Q75ES1)
  [(1->4)-alpha-D-glucosyl](n) + UDP-alpha-D-glucose = [(1->4)-alpha-D-glucosyl](n+1) + UDP + H(+) [RHEA:18549]

Pathway: glycogen biosynthesis (glycan biosynthesis) in Eremothecium gossypii ATCC 10895.
